Non-homologous end-joining - Paraburkholderia terrae
KEGG pathway pter03450
Organism: Paraburkholderia terrae (Prokaryotes > Bacteria > Betaproteobacteria > Paraburkholderia)
Derived from the reference map by orthology, which does not show that the pathway is active here.
Class: Genetic Information Processing > Replication and repair

[Genes]
- C2L65_18810: Ku protein [K10979]
- C2L65_08425: Ku protein [K10979]
- C2L65_43730: Ku protein [K10979]
- ligD (C2L65_36455): DNA ligase D [K01971; EC 6.5.1.1]
- ligD (C2L65_08420): DNA ligase D [K01971; EC 6.5.1.1]
- ligD (C2L65_43735): DNA ligase D [K01971; EC 6.5.1.1]
